One subsystem of EMBL GEMs Pseudovibrio axinellae DSM 24994, a genome-scale metabolic model of Pseudovibrio axinellae DSM 24994: 4 reactions and 6 genes.
The model file names no subsystems; reactions are grouped by the subsystem or pathway that their identifiers have in BiGG, VMH, KEGG or MetaCyc, so a group may be only a fragment of its pathway.

1. Glutamine synthetase, EC 6.3.1.2
   ATP + L-Glutamate + Ammonium => ADP + L-Glutamine + H+ + Phosphate  (cytosol)
   Genes: WP_068001012.1 or WP_068011233.1

2. Glutamate synthase (NADPH), EC 1.4.1.13
   2-Oxoglutarate + L-Glutamine + H+ + NADPH => 2 L-Glutamate + NADP+  (cytosol)
   Genes: WP_068003888.1 and WP_082825570.1

3. Glutamate Decarboxylase, EC 4.1.1.15
   L-Glutamate + H+ => 4-Aminobutanoate + CO2  (cytosol)
   Genes: WP_068010838.1

4. Glutamate dehydrogenase  NAD, EC 1.4.1.4
   L-Glutamate + H2O + NAD+ => 2-Oxoglutarate + H+ + NADH + Ammonium  (cytosol)
   Genes: WP_068005201.1

Genes: WP_068001012.1, WP_068011233.1, WP_068010838.1, WP_068005201.1, WP_068003888.1, WP_082825570.1

Subsystem: Glutamate metabolism